A KEGG organism pathway
Organism: Ezakiella coagulans (Prokaryotes > Bacteria > other Bacillota > Ezakiella)
Projected from a reference pathway through KEGG orthologs, so not all of it need apply to this organism.

Reactions
Nicotinate D-ribonucleotide <=> Deamino-NAD+. ATP + Nicotinate D-ribonucleotide <=> Diphosphate + Deamino-NAD+ (R03005, EC 2.7.7.18). Catalysed by nicotinate-nucleotide adenylyltransferase: nadD (M1R54_02000).
Deamino-NAD+ => NAD+. ATP + Deamino-NAD+ + Ammonia <=> AMP + Diphosphate + NAD+ (R00189, EC 6.3.1.5). Catalysed by NAD+ synthase: nadE (M1R54_01450).
Nicotinate D-ribonucleotide <=> Nicotinate. Nicotinate D-ribonucleotide + Diphosphate + ADP + Orthophosphate <=> Nicotinate + 5-Phospho-alpha-D-ribose 1-diphosphate + ATP + H2O + H+ (R01724, EC 6.3.4.21). Catalysed by nicotinate phosphoribosyltransferase: M1R54_08030.
Nicotinate D-ribonucleoside <=> Nicotinate. Nicotinate D-ribonucleoside + Orthophosphate <=> Nicotinate + alpha-D-Ribose 1-phosphate + H+ (R02295, EC 2.4.2.1). Catalysed by purine-nucleoside phosphorylase: deoD (M1R54_02515).
Nicotinamide D-ribonucleotide <=> NAD+. ATP + Nicotinamide D-ribonucleotide <=> Diphosphate + NAD+ (R00137, EC 2.7.7.18). Catalysed by nicotinate-nucleotide adenylyltransferase: nadD.
NAD+ => NADP+. ATP + NAD+ <=> ADP + NADP+ (R00104, EC 2.7.1.23). Catalysed by NAD+ kinase: M1R54_03895.
NAD+ => Nicotinamide. NAD+ + Histone N6-acetyl-L-lysine + H2O <=> Nicotinamide + Histone-L-lysine + O-Acetyl-ADP-ribose + H+ (R10633, EC 2.3.1.286). Catalysed by NAD-dependent protein deacetylase/lipoamidase: M1R54_04525.
NAD+ => Nicotinamide. NAD+ + Protein N6-acetyl-L-lysine + H2O <=> Nicotinamide + Protein lysine + O-Acetyl-ADP-ribose + H+ (R10634, EC 2.3.1.286). Catalysed by NAD-dependent protein deacetylase/lipoamidase: M1R54_04525.
Nicotinamide D-ribonucleotide => Nicotinate D-ribonucleotide. Nicotinamide D-ribonucleotide + H2O <=> Nicotinate D-ribonucleotide + Ammonia (R02322, EC 3.5.1.42). Catalysed by nicotinamide-nucleotide amidase: M1R54_00470.
Nicotinamide-beta-riboside <=> Nicotinamide. Nicotinamide-beta-riboside + Orthophosphate <=> Nicotinamide + alpha-D-Ribose 1-phosphate (R02294, EC 2.4.2.1). Catalysed by purine-nucleoside phosphorylase: deoD.

This pathway is Nicotinate and nicotinamide metabolism - Ezakiella coagulans.
KEGG pathway ecou00760
Class: Metabolism > Metabolism of cofactors and vitamins
